Cell wall organisation > lignin > monolignol biosynthesis > cinnamoyl-CoA reductase (CCR)
Zea mays, MapMan bin assignment (PLAZA 5.0)

Identifier: 21.6.1.5
Parent bin: Cell wall organisation > lignin > monolignol biosynthesis

Genes assigned to this bin (8):
- LOC100285564 (dihydroflavonol-4-reductase)
- LOC100382657 (Cinnamoyl-CoA reductase 1)
- LOC103634692 (cinnamoyl-CoA reductase 1)
- LOC103634693 (cinnamoyl-CoA reductase 1)
- LOC103654125 (cinnamoyl-CoA reductase 1)
- LOC109946031 (cinnamoyl-CoA reductase 1)
- LOC542463 (cinnamoyl CoA reductase 1)
- LOC542735 (cinnamoyl CoA reductase 2)
